Isopentenyl diphosphate biosynthesis via mevalonate pathway in Legionella beliardensis

Class: Isoprenoid biosynthesis. Proteins placed by automatic annotation (unreviewed entries).

Other members. Genes: NCTC13315_02366 (A0A378I564), NCTC13315_02915 (A0A378JP55)
